UMP biosynthesis via salvage pathway in Ottowia beijingensis

Class: Pyrimidine metabolism. Proteins placed by automatic annotation (unreviewed entries).

Sub-pathway: UMP from uracil
Step 1 of 1: uracil phosphoribosyltransferase (EC 2.4.2.9). Genes: upp (H0I39_02960, A0A853IJW4)
  UMP + diphosphate = 5-phospho-alpha-D-ribose 1-diphosphate + uracil [RHEA:13017]
